# Protein translocation > nucleus > nucleocytoplasmic transport > nuclear pore complex (NPC) > outer ring > scaffold nucleoporin (SEH1)

Organism: Calamus simplicifolius
Source: MapMan bin assignment (PLAZA 5.0)

Genes assigned to this bin (1):
- CALSI_Maker00047245

Identifier: 23.5.1.1.1.7
Parent bin: Protein translocation > nucleus > nucleocytoplasmic transport > nuclear pore complex (NPC) > outer ring
